GMP biosynthesis in Eubacterium pyruvativorans

Class: Purine metabolism. Proteins placed by automatic annotation (unreviewed entries).

Sub-pathway: GMP from XMP (L-Gln route)
Step 1 of 1: GMP synthase (glutamine-hydrolyzing) (EC 6.3.5.2). Genes: guaA (SAMN05216508_103160, A0A1I7FUE8)
  XMP + L-glutamine + ATP + H2O = GMP + L-glutamate + AMP + diphosphate + 2 H(+) [RHEA:11680]
